Organism: Chondrus crispus
Source: MapMan bin assignment (Mercator4 X4, Ensembl Plants 39)

Genes assigned to this bin (1):
- CHC_T00005360001 (hypothetical protein)

MapMan bin: DNA damage response > DNA repair mechanisms > nucleotide excision repair (NER) > DNA repair protein (RAD4)
Identifier: 14.5.3.2
Parent bin: DNA damage response > DNA repair mechanisms > nucleotide excision repair (NER)
